EMBL GEMs Bartonella doshiae NCTC 12862 ATCC 700133: Transport, Outer Membrane Porin
Organism: Bartonella doshiae NCTC 12862 ATCC 700133
60 reactions and 1 gene.
The model file names no subsystems; reactions are grouped by the subsystem or pathway that their identifiers have in BiGG, VMH, KEGG or MetaCyc, so a group may be only a fragment of its pathway.

1. LalaDgluMdap (tripeptide) transport via diffusion (extracellular to periplasm) (3PEPTtex)
   L-alanine-D-glutamate-meso-2,6-diaminoheptanedioate [extracellular space] <-> L-alanine-D-glutamate-meso-2,6-diaminoheptanedioate [periplasm]

2. Acetate transport via diffusion (extracellular to periplasm) (ACtex)
   Acetate [extracellular space] <-> Acetate [periplasm]
   Genes: WP_004856485.1

3. Alpha-ketoglutarate transport via diffusion (extracellular to periplasm) (AKGtex)
   2-Oxoglutarate [extracellular space] <-> 2-Oxoglutarate [periplasm]

4. D-alanyl-D-alanine (DalaDala) transport via diffusion (extracellular to periplasm) (ALAALAtex)
   D-Alanyl-D-alanine [extracellular space] <-> D-Alanyl-D-alanine [periplasm]

5. L-alanine transport via diffusion (extracellular to periplasm) (ALAtex)
   L-Alanine [extracellular space] <-> L-Alanine [periplasm]

6. GlcNAc-anhMurNAc transport via diffusion (extracellular to periplasm) (ANHGMtex)
   N-Acetyl-D-glucosamine(anhydrous)N-Acetylmuramic acid [extracellular space] <-> N-Acetyl-D-glucosamine(anhydrous)N-Acetylmuramic acid [periplasm]

7. L-asparagine transport via diffusion (extracellular to periplasm) (ASNtex)
   L-Asparagine [extracellular space] <-> L-Asparagine [periplasm]

8. Beta-alanine transport via diffusion (extracellular to periplasm) (BALAtex)
   Beta-Alanine [extracellular space] <-> Beta-Alanine [periplasm]

9. Butyrate transport via diffusion (extracellular to periplasm) (BUTtex)
   Butyrate (n-C4:0) [extracellular space] <-> Butyrate (n-C4:0) [periplasm]
   Genes: WP_004856485.1

10. Calcium (Ca+2) transport via diffusion (extracellular to periplasm) (CA2tex), EC 3.6.3.8
   Calcium [extracellular space] <-> Calcium [periplasm]
   Genes: WP_004856485.1

11. Chloride (Cl-1) transport via diffusion (extracellular to periplasm) (CLtex)
   Chloride [extracellular space] <-> Chloride [periplasm]
   Genes: WP_004856485.1

12. CO2 transport via diffusion (extracellular to periplasm) (CO2tex)
   CO2 [extracellular space] <-> CO2 [periplasm]
   Genes: WP_004856485.1

13. Cobalt (Co+2) transport via diffusion (extracellular to periplasm) (COBALT2tex)
   Co2+ [extracellular space] <-> Co2+ [periplasm]
   Genes: WP_004856485.1

14. Copper (Cu+2) transport via diffusion (extracellular to periplasm) (CU2tex)
   Cu2+ [extracellular space] <-> Cu2+ [periplasm]
   Genes: WP_004856485.1

15. D-serine transport via diffusion (extracellular to periplasm) (DSERtex)
   D-Serine [extracellular space] <-> D-Serine [periplasm]

16. Ethanolamine transport via diffusion (extracellular) (ETHAtex)
   Ethanolamine [extracellular space] <-> Ethanolamine [periplasm]

17. Ethanol transport via diffusion (extracellular to periplasm) (ETOHtex)
   Ethanol [extracellular space] <-> Ethanol [periplasm]
   Genes: WP_004856485.1

18. Iron (II) transport via diffusion (extracellular to periplasm) (FE2tex)
   Fe2+ [extracellular space] <-> Fe2+ [periplasm]
   Genes: WP_004856485.1

19. Iron (III) transport via diffusion (extracellular to periplasm) (FE3tex)
   Fe3+ [extracellular space] <-> Fe3+ [periplasm]
   Genes: WP_004856485.1

20. Formate transport via diffusion (extracellular to periplasm) (FORtex)
   Formate [extracellular space] <-> Formate [periplasm]
   Genes: WP_004856485.1

21. Glycero-3-phosphocholine transport via diffusion (extracellular to periplasm) (G3PCtex)
   Sn-Glycero-3-phosphocholine [extracellular space] <-> Sn-Glycero-3-phosphocholine [periplasm]

22. Glycero-3-phosphoethanolamine transport via diffusion (extracellular to periplasm) (G3PEtex)
   Sn-Glycero-3-phosphoethanolamine [extracellular space] <-> Sn-Glycero-3-phosphoethanolamine [periplasm]

23. Glycerophoglycerol transport via diffusion (extracellular to periplasm) (G3PGtex)
   Glycerophosphoglycerol [extracellular space] <-> Glycerophosphoglycerol [periplasm]

24. Glycero-3-phospho-1-inositol transport via diffusion (extracellular to periplasm) (G3PItex)
   Sn-Glycero-3-phospho-1-inositol [extracellular space] <-> Sn-Glycero-3-phospho-1-inositol [periplasm]

25. Glycerophosphserine transport via diffusion (extracellular to periplasm) (G3PStex)
   Glycerophosphoserine [extracellular space] <-> Glycerophosphoserine [periplasm]

26. D-glucuronate 1-phosphate transport via diffusion (extracellular to periplasm) (GLCUR1Ptex)
   D-Glucuronate 1-phosphate [extracellular space] <-> D-Glucuronate 1-phosphate [periplasm]

27. D-glucuronat transport via diffusion (extracellular to periplasm) (GLCURtex)
   D-Glucuronate [extracellular space] <-> D-Glucuronate [periplasm]
   Genes: WP_004856485.1

28. L-glutamine transport via diffusion (extracellular to periplasm) (GLNtex)
   L-Glutamine [extracellular space] <-> L-Glutamine [periplasm]

29. Glycerol-2-phosphate transport via diffusion (extracellular to periplasm) (GLYC2Ptex)
   Glycerol 2-phosphate [extracellular space] <-> Glycerol 2-phosphate [periplasm]

30. Glycerol transport via diffusion (extracellular to periplasm) (GLYCtex)
   Glycerol [extracellular space] <-> Glycerol [periplasm]
   Genes: WP_004856485.1

31. Glycine transport via diffusion (extracellular to periplasm) (GLYtex)
   Glycine [extracellular space] <-> Glycine [periplasm]

32. H2O transport via diffusion (extracellular to periplasm) (H2Otex)
   H2O [extracellular space] <-> H2O [periplasm]
   Genes: WP_004856485.1 (can also be spontaneous)

33. Hydrogen transport via diffusion (extracellular to periplasm) (H2tex)
   H2 [extracellular space] <-> H2 [periplasm]
   Genes: WP_004856485.1

34. L-histidine transport via diffusion (extracellular to periplasm) (HIStex)
   L-Histidine [extracellular space] <-> L-Histidine [periplasm]

35. Proton transport via diffusion (extracellular to periplasm) (Htex)
   H+ [extracellular space] <-> H+ [periplasm]
   Genes: WP_004856485.1

36. Hypoxanthine transport via diffusion (extracellular to periplasm) (HYXNtex)
   Hypoxanthine [extracellular space] <-> Hypoxanthine [periplasm]
   Genes: WP_004856485.1

37. L-isoleucine transport via diffusion (extracellular to periplasm) (ILEtex)
   L-Isoleucine [extracellular space] <-> L-Isoleucine [periplasm]
   Genes: WP_004856485.1

38. Potassium transport via diffusion (extracellular to periplasm) (Ktex)
   Potassium [extracellular space] <-> Potassium [periplasm]
   Genes: WP_004856485.1

39. L-leucine transport via diffusion (extracellular to periplasm) (LEUtex)
   L-Leucine [extracellular space] <-> L-Leucine [periplasm]
   Genes: WP_004856485.1

40. L-lysine transport via diffusion (extracellular to periplasm) (LYStex)
   L-Lysine [extracellular space] <-> L-Lysine [periplasm]
   Genes: WP_004856485.1

41. Methanol transport via diffusion (extracellular to periplasm) (MEOHtex)
   Methanol [extracellular space] <-> Methanol [periplasm]
   Genes: WP_004856485.1

42. Magnesium (Mg+2) transport via diffusion (extracellular to periplasm) (MG2tex)
   Magnesium [extracellular space] <-> Magnesium [periplasm]
   Genes: WP_004856485.1

43. Manganese (Mn+2) transport via diffusion (extracellular to periplasm) (MNtex)
   Mn2+ [extracellular space] <-> Mn2+ [periplasm]
   Genes: WP_004856485.1

44. Sodium transport via diffusion (extracellular to periplasm) (NAtex)
   Sodium [extracellular space] <-> Sodium [periplasm]
   Genes: WP_004856485.1

45. Ammonia transport via diffusion (extracellular to periplasm) (NH4tex)
   Ammonium [extracellular space] <-> Ammonium [periplasm]
   Genes: WP_004856485.1 (can also be spontaneous)

46. Nickel transport via diffusion (extracellular to periplasm) (NI2tex)
   Nickel [extracellular space] <-> Nickel [periplasm]
   Genes: WP_004856485.1

47. Nitrite transport via diffusion (extracellular to periplasm) (NO2tex)
   Nitrite [extracellular space] <-> Nitrite [periplasm]
   Genes: WP_004856485.1

48. Nitrate transport via diffusion (extracellular to periplasm) (NO3tex)
   Nitrate [extracellular space] <-> Nitrate [periplasm]
   Genes: WP_004856485.1

49. L-phenylalanine transport via diffusion (extracellular to periplasm) (PHEtex)
   L-Phenylalanine [extracellular space] <-> L-Phenylalanine [periplasm]

50. Phosphate transport via diffusion (extracellular to periplasm) (PItex)
   Phosphate [extracellular space] <-> Phosphate [periplasm]
   Genes: WP_004856485.1

51. Propionate transport via diffusion (PPAtex)
   Propionate (n-C3:0) [extracellular space] <-> Propionate (n-C3:0) [periplasm]
   Genes: WP_004856485.1

52. L-Prolinylglycine transport via diffusion (extracellular to periplasm) (PROGLYtex)
   L-Prolinylglycine [extracellular space] <-> L-Prolinylglycine [periplasm]

53. L-proline transport via diffusion (extracellular to periplasm) (PROtex)
   L-Proline [extracellular space] <-> L-Proline [periplasm]

54. Putrescine transport via diffusion (extracellular to periplasm) (PTRCtex)
   Putrescine [extracellular space] <-> Putrescine [periplasm]

55. Pyruvate transport via diffusion (extracellular to periplasm) (PYRtex)
   Pyruvate [extracellular space] <-> Pyruvate [periplasm]
   Genes: WP_004856485.1

56. Shikimate transport via diffusion (extracellular to periplasm) (SKMtex)
   Shikimate [extracellular space] <-> Shikimate [periplasm]

57. Sulfate transport via diffusion (extracellular to periplasm) (SO4tex)
   Sulfate [extracellular space] <-> Sulfate [periplasm]
   Genes: WP_004856485.1

58. L-tryptophan transport via diffusion (extracellular to periplasm) (TRPtex)
   L-Tryptophan [extracellular space] <-> L-Tryptophan [periplasm]

59. L-tyrosine transport via diffusion (extracellular to periplasm) (TYRtex)
   L-Tyrosine [extracellular space] <-> L-Tyrosine [periplasm]

60. Zinc (Zn+2) transport via diffusion (extracellular to periplasm) (Zn2tex)
   Zinc [extracellular space] <-> Zinc [periplasm]
   Genes: WP_004856485.1